Organism: Rattus norvegicus (translated from human by orthology)
Evidence: text mining, prediction, high-throughput screens or automatic expansion of pathway diagrams; not curated as such by hand

Text-mined or predicted regulation:
Transcription factors without a cited paper, each regulates transcription of [this gene product]: A0A8I5ZMQ8, A6IHU9, E2f4, Ets1, Gata3, Mitf, Tfap2c [PAZAR, DoRothEA confidence D]; A6JL60 [ENCODE-proximal]

Target: Zdhhc4
Identifier: A0A8I5ZYR6